A KEGG organism pathway
Organism: Pseudomonas benzopyrenica (Prokaryotes > Bacteria > other Gammaproteobacteria > Pseudomonas)
Genes are placed on KEGG's reference pathway by orthology. The organism may not use every step.
Only part of this genome's gene assignments is listed here.

[Reactions]
* Pyruvate + Thiamin diphosphate => 2-(alpha-Hydroxyethyl)thiamine diphosphate. Pyruvate + Thiamin diphosphate <=> 2-(alpha-Hydroxyethyl)thiamine diphosphate + CO2 (R00014, EC 1.2.4.1). Catalysed by pyruvate dehydrogenase E1 component: aceE (V6W80_04245).
* 2-(alpha-Hydroxyethyl)thiamine diphosphate + Enzyme N6-(lipoyl)lysine <=> [Dihydrolipoyllysine-residue acetyltransferase] S-acetyldihydrolipoyllysine + Thiamin diphosphate (R03270, EC 1.2.4.1). Catalysed by pyruvate dehydrogenase E1 component: aceE.
* [Dihydrolipoyllysine-residue acetyltransferase] S-acetyldihydrolipoyllysine <=> Acetyl-CoA + Enzyme N6-(dihydrolipoyl)lysine. Acetyl-CoA + Enzyme N6-(dihydrolipoyl)lysine <=> CoA + [Dihydrolipoyllysine-residue acetyltransferase] S-acetyldihydrolipoyllysine (R02569, EC 2.3.1.12). Catalysed by pyruvate dehydrogenase E2 component (dihydrolipoyllysine-residue acetyltransferase): V6W80_12575.
* Phosphoenolpyruvate => Oxaloacetate. Orthophosphate + Oxaloacetate <=> H2O + Phosphoenolpyruvate + CO2 (R00345, EC 4.1.1.31). Catalysed by phosphoenolpyruvate carboxylase: ppc (V6W80_04375).
* Acetate <=> Acetyl adenylate. ATP + Acetate <=> Diphosphate + Acetyl adenylate (R00316, EC 6.2.1.1). Catalysed by acetyl-CoA synthetase: acs (V6W80_05745).
* Acetyl adenylate <=> Acetyl-CoA. Acetyl adenylate + CoA <=> AMP + Acetyl-CoA (R00236, EC 6.2.1.1). Catalysed by acetyl-CoA synthetase: acs.
* Pyruvate => Oxaloacetate. ATP + Pyruvate + HCO3- <=> ADP + Orthophosphate + Oxaloacetate (R00344, EC 6.4.1.1). Catalysed by pyruvate carboxylase subunit A: V6W80_23690; pyruvate carboxylase subunit B: oadA (V6W80_23685).
* Acetyl-CoA => Malonyl-CoA. ATP + Acetyl-CoA + HCO3- <=> ADP + Orthophosphate + Malonyl-CoA (R00742, EC 6.4.1.2). Catalysed by acetyl-CoA carboxylase carboxyl transferase subunit beta: accD (V6W80_13025).
* (S)-Malate <=> Oxaloacetate. (S)-Malate + FAD <=> Oxaloacetate + FADH2 (R01257, EC 1.1.5.4). Catalysed by malate dehydrogenase (quinone): mqo (V6W80_04950), mqo (V6W80_11855), mqo (V6W80_17420).
* Acetaldehyde <=> Acetate. Acetaldehyde + NAD+ + H2O <=> Acetate + NADH + H+ (R00710, EC 1.2.1.3). Catalysed by aldehyde dehydrogenase (NAD+): V6W80_12930.
* Acetaldehyde <=> Acetate. Acetaldehyde + NADP+ + H2O <=> Acetate + NADPH + H+ (R00711, EC 1.2.1.-). Catalysed by aldehyde dehydrogenase: V6W80_21470.
* Ethanol <=> Acetaldehyde. Ethanol + NAD+ <=> Acetaldehyde + NADH + H+ (R00754, EC 1.1.1.1). Catalysed by alcohol dehydrogenase: V6W80_20200; S-(hydroxymethyl)glutathione dehydrogenase / alcohol dehydrogenase: V6W80_06300; alcohol dehydrogenase, propanol-preferring: adhP (V6W80_21475).
* (R)-S-Lactoylglutathione => (R)-Lactate. (R)-S-Lactoylglutathione + H2O <=> Glutathione + (R)-Lactate (R01736, EC 3.1.2.6). Catalysed by hydroxyacylglutathione hydrolase: gloB (V6W80_10960).
* Methylglyoxal => Pyruvate. Methylglyoxal + NAD+ + H2O <=> Pyruvate + NADH + H+ (R00203, EC 1.2.1.22). Catalysed by lactaldehyde dehydrogenase / glycolaldehyde dehydrogenase: aldA (V6W80_12310).
* (S)-Lactaldehyde => (S)-Lactate. (S)-Lactaldehyde + NAD+ + H2O <=> (S)-Lactate + NADH + H+ (R01446, EC 1.2.1.22). Catalysed by lactaldehyde dehydrogenase / glycolaldehyde dehydrogenase: aldA.
* (R)-S-Lactoylglutathione <=> Methylglyoxal. (R)-S-Lactoylglutathione <=> Glutathione + Methylglyoxal (R02530, EC 4.4.1.5). Catalysed by lactoylglutathione lyase: gloA (V6W80_22855).

The pathway described above: Pyruvate metabolism - Pseudomonas benzopyrenica
KEGG pathway pben00620
Class: Metabolism > Carbohydrate metabolism
